A KEGG organism pathway
Organism: Proteus vulgaris (Prokaryotes > Bacteria > Enterobacteria > Proteus)
Genes are placed on KEGG's reference pathway by orthology. The organism may not use every step.

[Reaction sequence 1]
Step 1: Phosphoenolpyruvate + CO2 => Oxaloacetate. Orthophosphate + Oxaloacetate <=> H2O + Phosphoenolpyruvate + CO2 (R00345, EC 4.1.1.31). Catalysed by phosphoenolpyruvate carboxylase: CRN77_03575.
Step 2: Oxaloacetate => (S)-Malate. (S)-Malate + NAD+ <=> Oxaloacetate + NADH + H+ (R00342, EC 1.1.1.37). Catalysed by malate dehydrogenase: CRN77_02670.

[Reaction sequence 2 (genes listed for only part of it)]
Step 1: CO2 + D-Ribulose 1,5-bisphosphate => 3-Phospho-D-glycerate. Reaction R00024. No gene is listed for this step.
Step 2: 3-Phospho-D-glycerate => 3-Phospho-D-glyceroyl phosphate. ATP + 3-Phospho-D-glycerate <=> ADP + 3-Phospho-D-glyceroyl phosphate (R01512, EC 2.7.2.3). Catalysed by phosphoglycerate kinase: pgk (CRN77_00065).
Step 3: 3-Phospho-D-glyceroyl phosphate => D-Glyceraldehyde 3-phosphate. D-Glyceraldehyde 3-phosphate + Orthophosphate + NAD+ <=> 3-Phospho-D-glyceroyl phosphate + NADH + H+ (R01061, EC 1.2.1.12). Catalysed by glyceraldehyde 3-phosphate dehydrogenase (phosphorylating): CRN77_11545.
Step 4: D-Glyceraldehyde 3-phosphate <=> Glycerone phosphate (R01015, EC 5.3.1.1). Catalysed by triosephosphate isomerase (TIM): CRN77_03670.
Step 5: D-Glyceraldehyde 3-phosphate + Glycerone phosphate => D-Fructose 1,6-bisphosphate. D-Fructose 1,6-bisphosphate <=> Glycerone phosphate + D-Glyceraldehyde 3-phosphate (R01068, EC 4.1.2.13). Catalysed by fructose-bisphosphate aldolase, class II: CRN77_00060; fructose-bisphosphate aldolase, class I: CRN77_11060.
Step 6: D-Fructose 1,6-bisphosphate => D-Fructose 6-phosphate. D-Fructose 1,6-bisphosphate + H2O <=> D-Fructose 6-phosphate + Orthophosphate (R00762, EC 3.1.3.11). Catalysed by fructose-1,6-bisphosphatase II: glpX (CRN77_11415); fructose-1,6-bisphosphatase I: CRN77_02685.
Step 7: D-Fructose 6-phosphate + D-Glyceraldehyde 3-phosphate <=> D-Erythrose 4-phosphate + D-Xylulose 5-phosphate (R01067, EC 2.2.1.1). Catalysed by transketolase: tkt (CRN77_00075).
Step 8: D-Erythrose 4-phosphate + Glycerone phosphate => Sedoheptulose 1,7-bisphosphate. Sedoheptulose 1,7-bisphosphate <=> Glycerone phosphate + D-Erythrose 4-phosphate (R01829, EC 4.1.2.13). Catalysed by fructose-bisphosphate aldolase, class II: CRN77_00060; fructose-bisphosphate aldolase, class I: CRN77_11060.
Step 9: From the product of step 7: D-Erythrose 4-phosphate + D-Fructose 6-phosphate => Sedoheptulose 7-phosphate + D-Glyceraldehyde 3-phosphate. Sedoheptulose 7-phosphate + D-Glyceraldehyde 3-phosphate <=> D-Erythrose 4-phosphate + D-Fructose 6-phosphate (R08575, EC 2.2.1.2). Catalysed by transaldolase: tal (CRN77_01135).
Step 10: From the product of step 8: Sedoheptulose 1,7-bisphosphate => Sedoheptulose 7-phosphate. Reaction R01845. No gene is listed for this step.
Step 11: Sedoheptulose 7-phosphate + D-Glyceraldehyde 3-phosphate <=> D-Ribose 5-phosphate + D-Xylulose 5-phosphate (R01641, EC 2.2.1.1). Catalysed by transketolase: tkt.
Step 12: D-Ribose 5-phosphate <=> D-Ribulose 5-phosphate (R01056, EC 5.3.1.6). Catalysed by ribose 5-phosphate isomerase A: CRN77_08915; ribose 5-phosphate isomerase B: CRN77_06595.
Step 13: From the product of step 11: D-Xylulose 5-phosphate => D-Ribulose 5-phosphate. D-Ribulose 5-phosphate <=> D-Xylulose 5-phosphate (R01529, EC 5.1.3.1). Catalysed by ribulose-phosphate 3-epimerase: CRN77_04465.
Step 14: D-Ribulose 5-phosphate => D-Ribulose 1,5-bisphosphate. ATP + D-Ribulose 5-phosphate <=> ADP + D-Ribulose 1,5-bisphosphate (R01523, EC 2.7.1.19). Catalysed by phosphoribulokinase: CRN77_05510.

[Further reactions]
* Oxaloacetate => Phosphoenolpyruvate. ATP + Oxaloacetate <=> ADP + Phosphoenolpyruvate + CO2 (R00341, EC 4.1.1.49). Catalysed by phosphoenolpyruvate carboxykinase (ATP): pckA (CRN77_04535).
* (S)-Malate <=> Pyruvate + CO2. (S)-Malate + NADP+ <=> Pyruvate + CO2 + NADPH + H+ (R00216, EC 1.1.1.40). Catalysed by malate dehydrogenase (oxaloacetate-decarboxylating)(NADP+): CRN77_11275.

This pathway is Carbon fixation in photosynthetic organisms - Proteus vulgaris.
KEGG pathway pvg00710
Class: Metabolism > Energy metabolism

[Modules complete in this genome]
* CAM (Crassulacean acid metabolism), dark (M00168)
